MapMan bin: Protein biosynthesis > ribosome biogenesis > rRNA biosynthesis > post-transcriptional rRNA modification > pseudouridylation > H/ACA small nucleolar ribonucleoprotein (snoRNP) rRNA pseudouridylation complex > core component Gar1
Species: Micromonas commoda
Database: MapMan bin assignment (PLAZA 5.0)
Identifier: 17.1.1.2.2.1.2
Parent bin: Protein biosynthesis > ribosome biogenesis > rRNA biosynthesis > post-transcriptional rRNA modification > pseudouridylation > H/ACA small nucleolar ribonucleoprotein (snoRNP) rRNA pseudouridylation complex

Genes assigned to this bin (1):
- MCO13G219
